One subsystem of EMBL GEMs Desulfovibrio inopinatus DSM 10711, a genome-scale metabolic model of Desulfovibrio inopinatus DSM 10711: 120 reactions and 97 genes.
The model file names no subsystems; reactions are grouped by the subsystem or pathway that their identifiers have in BiGG, VMH, KEGG or MetaCyc, so a group may be only a fragment of its pathway.

- Chorismate + L-Glutamine → 4-amino-4-deoxychorismate + L-Glutamate in the cytosol. 4-amino-4-deoxychorismate synthase (EC 2.6.1.85), encoded by WP_051260985.1.
- 4-amino-4-deoxychorismate → 4-Aminobenzoate + H+ + Pyruvate in the cytosol. 4-aminobenzoate synthase (EC 4.1.3.38), encoded by WP_034640125.1 or WP_051260985.1.
- 4-Aminobenzoate + 6-hydroxymethyl-dihydropterin pyrophosphate → Dihydropteroate + Diphosphate in the cytosol. Dihydropteroate synthase (EC 2.5.1.15), encoded by WP_027185005.1.
- ATP + Dihydropteroate + L-Glutamate → ADP + 7,8-Dihydrofolate + H+ + Phosphate in the cytosol. Dihydrofolate synthase (EC 6.3.2.17), encoded by WP_084448476.1.
- 7,8-Dihydrofolate + H+ + NADPH ⇌ NADP+ + 5,6,7,8-Tetrahydrofolate in the cytosol. Dihydrofolate reductase (EC 1.5.1.3), encoded by WP_027183018.1.
- Glyceraldehyde 3-phosphate + H+ + Pyruvate → CO2 + 1-deoxy-D-xylulose 5-phosphate in the cytosol. 1-deoxy-D-xylulose 5-phosphate synthase (EC 2.2.1.7), encoded by WP_027184876.1.
- 1-deoxy-D-xylulose 5-phosphate + H+ + NADPH → 2-C-methyl-D-erythritol 4-phosphate + NADP+ in the cytosol. 1-deoxy-D-xylulose reductoisomerase (EC 1.1.1.267), encoded by WP_027183986.1.
- 2-C-methyl-D-erythritol 4-phosphate + CTP + H+ → 4-(cytidine 5'-diphospho)-2-C-methyl-D-erythritol + Diphosphate in the cytosol. 2-C-methyl-D-erythritol 4-phosphate cytidylyltransferase (EC 2.7.7.60), encoded by WP_027186273.1.
- 4-(cytidine 5'-diphospho)-2-C-methyl-D-erythritol + ATP → 2-phospho-4-(cytidine 5'-diphospho)-2-C-methyl-D-erythritol + ADP + H+ in the cytosol. 4-(cytidine 5'-diphospho)-2-C-methyl-D-erythritol kinase (EC 2.7.1.148), encoded by WP_027185094.1.
- 2-phospho-4-(cytidine 5'-diphospho)-2-C-methyl-D-erythritol → 2-C-methyl-D-erythritol 2,4-cyclodiphosphate + CMP in the cytosol. 2-C-methyl-D-erythritol 2,4-cyclodiphosphate synthase (EC 4.6.1.12), encoded by WP_027186273.1.
- 2-C-methyl-D-erythritol 2,4-cyclodiphosphate + NADH → 1-hydroxy-2-methyl-2-(E)-butenyl 4-diphosphate + H2O + NAD+ in the cytosol. 2C-methyl-D-erythritol 2,4 cyclodiphosphate dehydratase, encoded by WP_051261547.1.
- H+ + 1-hydroxy-2-methyl-2-(E)-butenyl 4-diphosphate + NADH → Dimethylallyl diphosphate + H2O + NAD+ in the cytosol. 1-hydroxy-2-methyl-2-(E)-butenyl 4-diphosphate reductase (dmpp) (EC 1.17.1.2), encoded by WP_027185042.1 or WP_084448580.1.
- Dimethylallyl diphosphate + Isopentenyl diphosphate → Geranyl diphosphate + Diphosphate in the cytosol. Dimethylallyltranstransferase (EC 2.5.1.1), encoded by WP_027184877.1 or WP_027186295.1.
- Geranyl diphosphate + Isopentenyl diphosphate → Farnesyl diphosphate + Diphosphate in the cytosol. Geranyltranstransferase (EC 2.5.1.10), encoded by WP_027184877.1 or WP_027186295.1.
- Farnesyl diphosphate + 5 Isopentenyl diphosphate → All-trans-Octaprenyl diphosphate + 5 Diphosphate in the cytosol. Octaprenyl pyrophosphate synthase (EC 2.5.1.90), encoded by WP_027186295.1.
- 1,4-Dihydroxy-2-naphthoate + All-trans-Octaprenyl diphosphate → 2-Demethylmenaquinone 8 + CO2 + H+ + Diphosphate in the cytosol. 1,4-dihydroxy-2-naphthoate octaprenyltransferase, no gene assigned.
- 2-Demethylmenaquinone 8 + S-Adenosyl-L-methionine → S-Adenosyl-L-homocysteine + H+ + Menaquinone 8 in the cytosol. S-adenosylmethione:2-demethylmenaquinone methyltransferase, encoded by WP_034643925.1.
- L-Aspartate + Menaquinone 8 → H+ + Iminoaspartate + Menaquinol 8 in the cytosol. L-aspartate oxidase, encoded by WP_027183047.1.
- Dihydroxyacetone phosphate + Iminoaspartate → 2 H2O + Phosphate + Quinolinate in the cytosol. Quinolinate synthase (EC 2.5.1.72), encoded by WP_027183428.1.
- 2 H+ + 5-Phospho-alpha-D-ribose 1-diphosphate + Quinolinate → CO2 + Nicotinate D-ribonucleotide + Diphosphate in the cytosol. Nicotinate-nucleotide diphosphorylase (carboxylating) (EC 2.4.2.19), encoded by WP_027183427.1.
- 4-Hydroxybenzoate + All-trans-Octaprenyl diphosphate → 3-Octaprenyl-4-hydroxybenzoate + Diphosphate in the cytosol. Hydroxybenzoate octaprenyltransferase (EC 2.5.1.39), no gene assigned.
- 3-Octaprenyl-4-hydroxybenzoate + H+ → 2-Octaprenylphenol + CO2 in the cytosol. Octaprenyl-hydroxybenzoate decarboxylase (EC 4.1.1.98), encoded by WP_027183607.1 or WP_027184745.1 or (WP_027183607.1 and WP_027184745.1).
- 2-Octaprenylphenol + 0.5 O2 → 2-Octaprenyl-6-hydroxyphenol in the cytosol. 2-Octaprenylphenol hydroxylase, encoded by WP_051261465.1.
- Farnesyl diphosphate + 8 Isopentenyl diphosphate → 8 Diphosphate + Undecaprenyl diphosphate in the cytosol. Undecaprenyl diphosphate synthase (EC 2.5.1, 2.5.1.31, 2.5.1.), encoded by WP_051261936.1.
- Isopentenyl diphosphate ⇌ Dimethylallyl diphosphate in the cytosol. Isopentenyl-diphosphate D-isomerase (EC 5.3.3.2), encoded by WP_051261178.1.
- H+ + 1-hydroxy-2-methyl-2-(E)-butenyl 4-diphosphate + NADH → H2O + Isopentenyl diphosphate + NAD+ in the cytosol. 1-hydroxy-2-methyl-2-(E)-butenyl 4-diphosphate reductase (ipdp) (EC 1.17.1.2), encoded by WP_027185042.1 or WP_084448580.1.
- 1-deoxy-D-xylulose 5-phosphate + NAD+ + O-Phospho-4-hydroxy-L-threonine → CO2 + H+ + 2 H2O + NADH + Pyridoxine 5'-phosphate + Phosphate in the cytosol. Pyridoxine 5'-phosphate synthase, encoded by WP_027183351.1 and WP_027185181.1.
- NAD+ + Pyridoxine 5'-phosphate → H+ + NADH + Pyridoxal 5'-phosphate in the cytosol. Pyridoxine 5'-phosphate oxidase (anaerboic, no gene assigned.
- D-Alanine + Pyridoxal 5'-phosphate → Pyridoxamine 5'-phosphate + Pyruvate in the cytosol. D-alanine transaminase, encoded by WP_027184111.1.
- H2O + O2 + Pyridoxamine 5'-phosphate → Hydrogen peroxide + Ammonium + Pyridoxal 5'-phosphate in the cytosol. Pyridoxamine 5'-phosphate oxidase (EC 1.4.3.5), no gene assigned.
- L-Alanine + Pyridoxal 5'-phosphate → Pyridoxamine 5'-phosphate + Pyruvate in the cytosol. Alanine transaminase, encoded by WP_027184111.1.
- H2O + Pyridoxal 5'-phosphate → Phosphate + Pyridoxal in the cytosol. Pyridoxal 5-phosphate phosphatase (EC 3.1.3.74), encoded by WP_027186360.1.
- ATP + Pyridoxal → ADP + H+ + Pyridoxal 5'-phosphate in the cytosol. Pyridoxal kinase (EC 2.7.1.35), no gene assigned.
- ATP + L-Cysteine + 1-deoxy-D-xylulose 5-phosphate + L-Tyrosine → 4-Methyl-5-(2-phosphoethyl)-thiazole + L-Alanine + AMP + CO2 + H+ + H2O + Diphosphate + 4-Hydroxy-benzyl alcohol in the cytosol. Thiazole phosphate synthesis, encoded by WP_027183229.1.
- 2-Methyl-4-amino-5-hydroxymethylpyrimidine diphosphate + 4-Methyl-5-(2-phosphoethyl)-thiazole + H+ → Diphosphate + Thiamin monophosphate in the cytosol. Thiamine-phosphate diphosphorylase (EC 2.5.1.3), encoded by WP_027185164.1 or WP_027185278.1.
- ATP + Thiamin monophosphate → ADP + Thiamine diphosphate in the cytosol. Thiamine-phosphate kinase (EC 2.7.4.16), encoded by WP_034641480.1.
- ATP + L-Glutamate + TRNA (Glu) → AMP + L-Glutamyl-tRNA(Glu) + Diphosphate in the cytosol. Glutamyl-tRNA synthetase (EC 6.1.1.24), encoded by WP_027182872.1 or WP_084448526.1.
- L-Glutamyl-tRNA(Glu) + H+ + NADPH → L-Glutamate 1-semialdehyde + NADP+ + TRNA (Glu) in the cytosol. Glutamyl-tRNA reductase (EC 1.2.1.70), encoded by WP_027183337.1.
- L-Glutamate 1-semialdehyde ⇌ 5-Amino-4-oxopentanoate in the cytosol. Glutamate-1-semialdehyde aminotransferase (EC 5.4.3.8), encoded by WP_027185507.1.
- 2 5-Amino-4-oxopentanoate → H+ + 2 H2O + Porphobilinogen in the cytosol. Porphobilinogen synthase (EC 4.2.1.24), encoded by WP_027183981.1.
- H2O + 4 Porphobilinogen → Hydroxymethylbilane + 4 Ammonium in the cytosol. Hydroxymethylbilane synthase (EC 4.3.1.8), encoded by WP_027184129.1.
- Hydroxymethylbilane → H2O + Uroporphyrinogen III in the cytosol. Uroporphyrinogen-III synthase (EC 4.2.1.75), encoded by WP_027186392.1.
- 2 S-Adenosyl-L-methionine + Uroporphyrinogen III → 2 S-Adenosyl-L-homocysteine + Dihydrosirohydrochlorin + H+ in the cytosol. Uroporphyrinogen methyltransferase (EC 2.1.1.107), encoded by WP_027183335.1 or WP_027186392.1.
- Dihydrosirohydrochlorin + NAD+ → H+ + NADH + Sirohydrochlorin in the cytosol. Sirohydrochlorin dehydrogenase (NAD) (EC 1.3.1.76), encoded by WP_027183335.1.
- Fe2+ + Sirohydrochlorin → 3 H+ + Siroheme in the cytosol. Sirohydrochlorin ferrochelatase (EC 4.99.1.4), encoded by WP_027183335.1.
- 4 H+ + Uroporphyrinogen III → 4 CO2 + Coproporphyrinogen III in the cytosol. Uroporphyrinogen decarboxylase (uroporphyrinogen III) (EC 4.1.1.37), no gene assigned.
- Coproporphyrinogen III + 2 H+ + O2 → 2 CO2 + 2 H2O + Protoporphyrinogen IX in the cytosol. Coproporphyrinogen oxidase (O2 required) (EC 1.3.3.3), encoded by WP_027184632.1 or WP_051261875.1 or WP_084448545.1.
- 1.5 O2 + Protoporphyrinogen IX → 3 H2O + Protoporphyrin in the cytosol. Protoporphyrinogen oxidase (aerobic) (EC 1.3.3.4), encoded by WP_027185823.1.
- Fe2+ + Protoporphyrin → 2 H+ + Protoheme in the cytosol. Ferrochelatase (EC 4.99.1.1), no gene assigned.
- 2 S-Adenosyl-L-methionine + Coproporphyrinogen III → 2 CO2 + 2 5'-Deoxyadenosine + 2 L-Methionine + Protoporphyrinogen IX in the cytosol. Oxygen Independent coproporphyrinogen-III oxidase (EC 1.3.99.22), encoded by WP_034641537.1 or WP_084448545.1.
- 5'-Deoxyadenosine + H2O → 5'-deoxyribose + Adenine in the cytosol. 5'-deoxyadenosine nuclosidase, encoded by WP_084448611.1.
- L-Glutamate + 2-Oxo-3-hydroxy-4-phosphobutanoate ⇌ 2-Oxoglutarate + O-Phospho-4-hydroxy-L-threonine in the cytosol. O-Phospho-4-hydroxy-L-threonine:2-oxoglutarate aminotransferase (EC 2.6.1.52), no gene assigned.
- 2-Demethylmenaquinol 8 + S-Adenosyl-L-methionine → S-Adenosyl-L-homocysteine + H+ + Menaquinol 8 in the cytosol. S-adenosylmethione:2-demthylmenaquinole methyltransferase (menaquinone 8) (EC 2.1.1.163), encoded by WP_027185239.1 or WP_034643925.1.
- 5-amino-1-(5-phospho-D-ribosyl)imidazole + H2O + NAD+ → 4-Amino-2-methyl-5-phosphomethylpyrimidine + 2 Formate + 3 H+ + NADH in the cytosol. 4-amino-2-methyl-5-phosphomethylpyrimidine synthetase, encoded by WP_027185819.1.
- 4-Amino-2-methyl-5-phosphomethylpyrimidine + ATP → 2-Methyl-4-amino-5-hydroxymethylpyrimidine diphosphate + ADP in the cytosol. Phosphomethylpyrimidine kinase (EC 2.7.4.7), encoded by WP_027185164.1.
- 2-Methyl-4-amino-5-hydroxymethylpyrimidine diphosphate + H2O → 4-Amino-2-methyl-5-phosphomethylpyrimidine + H+ + Phosphate in the cytosol. 2-Methyl-4-amino-5-hydroxymethylpyrimidine diphosphatase, encoded by WP_027186360.1.
- L-Aspartate + H+ → Beta-Alanine + CO2 in the cytosol. Aspartate 1-decarboxylase (EC 4.1.1.15), encoded by WP_027184188.1 or WP_034642340.1.
- Beta-Alanine + ATP + (R)-Pantoate → AMP + H+ + (R)-Pantothenate + Diphosphate in the cytosol. Pantothenate synthase (EC 6.3.2.1), encoded by WP_027183950.1.
- ATP + (R)-Pantothenate → D-4'-Phosphopantothenate + ADP + H+ in the cytosol. Pantothenate kinase (EC 2.7.1.33), encoded by WP_027185935.1.
- D-4'-Phosphopantothenate + CTP + L-Cysteine → N-((R)-4-Phosphopantothenoyl)-L-cysteine + CMP + H+ + Diphosphate in the cytosol. Phosphopantothenate-cysteine ligase (EC 6.3.2.5), encoded by WP_027183807.1.
- N-((R)-4-Phosphopantothenoyl)-L-cysteine + H+ → CO2 + Pantetheine 4'-phosphate in the cytosol. Phosphopantothenoylcysteine decarboxylase (EC 4.1.1.36), encoded by WP_027183807.1.
- ATP + H+ + Pantetheine 4'-phosphate → Dephospho-CoA + Diphosphate in the cytosol. Pantetheine-phosphate adenylyltransferase (EC 2.7.7.3), encoded by WP_027184915.1.
- ATP + Dephospho-CoA → ADP + CoA + H+ in the cytosol. Dephospho-CoA kinase (EC 2.7.1.24), encoded by WP_027186585.1.
- L-Aspartate + Ubiquinone-8 → H+ + Iminoaspartate + Ubiquinol-8 in the cytosol. L-aspartate oxidase, encoded by WP_027183047.1.
- L-Aspartate + Fumarate → H+ + Iminoaspartate + Succinate in the cytosol. L-aspartate oxidase (EC 1.5.99), encoded by WP_027183047.1.
- L-Aspartate + O2 → H+ + Hydrogen peroxide + Iminoaspartate in the cytosol. L-aspartate oxidase (EC 1.4.3.16), encoded by WP_027183047.1.
- Dethiobiotin + 2 Sulfur ⇌ Biotin + Hydrogen sulfide in the cytosol. Biotin synthase (EC 2.8.1.6), encoded by WP_027183231.1.
- GTP + H2O → Cyclic pyranopterin monophosphate + Diphosphate in the cytosol. Cyclic pyranopterin monophosphate synthase (EC 4.1.99.18), encoded by WP_027183491.1 and WP_034640874.1.
- Cyclic pyranopterin monophosphate + Cu2+ + 2 MoaD Protein with thiocarboxylate → 5 H+ + 2 MoaD Protein with carboxylate + Molybdopterin in the cytosol. Molybdopterin synthase, no gene assigned.
- ATP + H+ + MoaD Protein with carboxylate → MoaD Protein with bound AMP + Diphosphate in the cytosol. Molybdopterin synthase sulfurylase, encoded by WP_027182753.1 or WP_051261581.1.
- IscS with bound sulfur + MoaD Protein with bound AMP + NADH → AMP + IscS sulfur acceptor protein + MoaD Protein with thiocarboxylate + NAD+ in the cytosol. MoaD sulfuration (nadh, assumed), encoded by WP_027182855.1 and WP_027183048.1.
- L-Cysteine + IscS sulfur acceptor protein → L-Alanine + IscS with bound sulfur in the cytosol. ISC Cysteine desulfuration, encoded by WP_027182855.1.
- [2Fe-1S] desulfurated iron-sulfur cluster + IscS with bound sulfur + IscU scaffold protein → 4 H+ + IscS sulfur acceptor protein + IscU with bound [2Fe-2S] cluster in the cytosol. ISC [2Fe-2S] regeneration, encoded by WP_027182855.1 and WP_027182856.1.
- FADH2 + 2 Fe2+ + 2 IscS with bound sulfur + IscU with bound [2Fe-2S] cluster → FAD + 6 H+ + 2 IscS sulfur acceptor protein + IscU with two bound [2Fe-2S] clusters in the cytosol. ISC [2Fe-2S] Synthesis II, encoded by WP_027182855.1 and WP_027182856.1.
- FADH2 + 2 H+ + IscU with two bound [2Fe-2S] clusters → FAD + IscU with bound [4Fe-4S] cluster in the cytosol. ISC [4Fe-4S] Reduction, encoded by WP_027182855.1 and WP_027182856.1.
- 4 H+ + IscU with bound [4Fe-4S] cluster → [4Fe-4S] iron-sulfur cluster + IscU scaffold protein in the cytosol. ISC [4Fe-4S] Transfer, encoded by WP_027182855.1 and WP_027182856.1.
- [4Fe-4S] iron-sulfur cluster + 2 S-Adenosyl-L-methionine + H+ + NAD+ + Octanoate (protein bound) → [2Fe-2S] iron-sulfur cluster + 2 5'-Deoxyadenosine + 2 Fe2+ + Lipoate (protein bound) + 2 L-Methionine + NADH in the cytosol. Lipoate synthase, encoded by WP_027184408.1.
- [2Fe-2S] iron-sulfur cluster + S-Adenosyl-L-methionine + Dethiobiotin → [2Fe-1S] desulfurated iron-sulfur cluster + Biotin + 5'-Deoxyadenosine + H+ + L-Methionine in the cytosol. Biotin synthase, encoded by WP_027183429.1.
- 4 H+ + IscU with bound [2Fe-2S] cluster → [2Fe-2S] iron-sulfur cluster + IscU scaffold protein in the cytosol. ISC [2Fe-2S] Transfer, encoded by WP_027182855.1 and WP_027182856.1.
- ATP + H+ + Molybdopterin → Adenylated molybdopterin + Diphosphate in the cytosol. Molybdopterin adenylyltransferase (EC 2.7.7.75), encoded by WP_027185395.1.
- Molybdenum cofactor + Adenylated molybdopterin → AMP + Bis-molybdenum cofactor + Cu2+ in the cytosol. Bis-molybdenum cofactor synthase, encoded by WP_027182752.1 or WP_027183936.1.
- Bis-molybdenum cofactor + GTP + H+ → Bis-molybdopterin mono-guanine dinucleotide + Diphosphate in the cytosol. Bis-molybdopterin guanine dinucleotide synthase (single GDP), encoded by WP_027186369.1 or WP_051261911.1.
- Bis-molybdopterin mono-guanine dinucleotide + GTP + H+ → Bis-molybdopterin guanine dinucleotide + Diphosphate in the cytosol. Bis-molybdopterin guanine dinucleotide synthase, encoded by WP_027186369.1 or WP_051261911.1.
- 2 H+ + Molybdate + Adenylated molybdopterin → AMP + Cu2+ + H2O + Molybdenum cofactor in the cytosol. Molybdenum cofactor synthase, encoded by WP_027182752.1 or WP_027183936.1.
- D-Ribulose 5-phosphate → 3,4-dihydroxy-2-butanone 4-phosphate + Formate + H+ in the cytosol. 3,4-Dihydroxy-2-butanone-4-phosphate synthase (EC 4.1.99.12), encoded by WP_027183968.1 or WP_027184013.1.
- 4-(1-D-Ribitylamino)-5-aminouracil + 3,4-dihydroxy-2-butanone 4-phosphate → 6,7-Dimethyl-8-(1-D-ribityl)lumazine + 2 H2O + Phosphate in the cytosol. Riboflavin synthase (EC 2.5.1.78), encoded by WP_027183967.1 or (WP_027183967.1 and WP_027183969.1).
- 2 6,7-Dimethyl-8-(1-D-ribityl)lumazine → 4-(1-D-Ribitylamino)-5-aminouracil + Riboflavin in the cytosol. Riboflavin synthase (EC 2.5.1.9), encoded by WP_027183967.1 and WP_027183969.1.
- ATP + Riboflavin → ADP + FMN + H+ in the cytosol. Riboflavin kinase (EC 2.7.1.26), encoded by WP_027184198.1 or WP_027185546.1.
- ATP + FMN + H+ → FAD + Diphosphate in the cytosol. FMN adenylyltransferase (EC 2.7.7.2), encoded by WP_027185546.1.
- FMN + H+ + NADH → Reduced FMN + NAD+ in the cytosol. FMN reductase (EC 1.5.1.42), encoded by WP_027184730.1.
- 2,3-dihydroxybenzoylserine + H2O → 2,3-Dihydroxybenzoate + H+ + L-Serine in the cytosol. 2 3 dihydroxybenzoylserine hydrolase, no gene assigned.
- 2,3-Dihydroxybenzoate + ATP → (2,3-Dihydroxybenzoyl)adenylate + Diphosphate in the cytosol. 2,3-dihydroxybenzoate adenylate synthase (EC 2.7.7.58), no gene assigned.
- 3 (2,3-Dihydroxybenzoyl)adenylate + 3 L-seryl-AMP → 6 AMP + Enterochelin + 9 H+ in the cytosol. Enterochelin synthase, no gene assigned.
- ATP + H+ + L-Serine ⇌ Diphosphate + L-seryl-AMP in the cytosol. (L-seryl)adenylate synthase, encoded by WP_084448309.1.
- D-Erythrose 4-phosphate + H2O + NAD+ ⇌ 4-Phospho-D-erythronate + 2 H+ + NADH in the cytosol. Erythrose 4-phosphate dehydrogenase (EC 1.2.1.72), encoded by WP_027182678.1.
- 4-Phospho-D-erythronate + NAD+ ⇌ H+ + NADH + 2-Oxo-3-hydroxy-4-phosphobutanoate in the cytosol. Erythronate 4-phosphate (4per) dehydrogenase (EC 1.1.1.290), no gene assigned.
- ATP + GDP → AMP + H+ + Guanosine 3',5'-bis(diphosphate) in the cytosol. GDP diphosphokinase (EC 2.7.6.5), encoded by WP_027186007.1.
- H2O + Guanosine 3',5'-bis(diphosphate) → GDP + Diphosphate in the cytosol. Guanosine-3',5'-bis(diphosphate) 3'-diphosphatase (EC 3.1.7.2), no gene assigned.
- Oxidized glutathione + H+ + NADPH ⇌ 2 Reduced glutathione + NADP+ in the cytosol. Glutathione oxidoreductase (EC 1.8.1.7), encoded by WP_027186040.1.
- GTP + H2O → 2-Amino-4-hydroxy-6-(erythro-1,2,3-trihydroxypropyl)dihydropteridine triphosphate + Formate + H+ in the cytosol. GTP cyclohydrolase I (EC 3.5.4.16), encoded by WP_027184166.1.
- 2-Amino-4-hydroxy-6-(erythro-1,2,3-trihydroxypropyl)dihydropteridine triphosphate + H2O → Dihydroneopterin monophosphate + H+ + Diphosphate in the cytosol. Dihydroneopterin triphosphate pyrophosphatase (EC 3.6.1.67), encoded by WP_027183452.1 or WP_027184852.1 or WP_034643356.1.
- Dihydroneopterin monophosphate + H2O → Dihydroneopterin + Phosphate in the cytosol. Dihydroneopterin monophosphate dephosphorylase (EC 3.6.1.-), encoded by WP_027183452.1 or WP_027184852.1.
- Dihydroneopterin ⇌ 6-hydroxymethyl dihydropterin + Glycolaldehyde in the cytosol. Dihydroneopterin aldolase reversible (EC 4.1.2.25), encoded by WP_027182799.1.
- 6-hydroxymethyl dihydropterin + ATP → 6-hydroxymethyl-dihydropterin pyrophosphate + AMP + H+ in the cytosol. 6-hydroxymethyl-dihydropterin pyrophosphokinase (EC 2.7.6.3), encoded by WP_084448743.1.
- GTP + 3 H2O → 2,5-Diamino-6-(ribosylamino)-4-(3H)-pyrimidinone 5'-phosphate + Formate + 2 H+ + Diphosphate in the cytosol. GTP cyclohydrolase II (25drapp) (EC 3.5.4.25), encoded by WP_027183968.1.
- 2,5-Diamino-6-(ribosylamino)-4-(3H)-pyrimidinone 5'-phosphate + H+ + H2O → 5-Amino-6-(5'-phosphoribosylamino)uracil + Ammonium in the cytosol. Diaminohydroxyphosphoribosylaminopryrimidine deaminase (25drapp) (EC 3.5.4.26), encoded by WP_051261310.1.
- 5-Amino-6-(5'-phosphoribosylamino)uracil + H+ + NADPH → 5-Amino-6-(5'-phosphoribitylamino)uracil + NADP+ in the cytosol. 5-amino-6-(5-phosphoribosylamino)uracil reductase (EC 1.1.1.193), encoded by WP_051261310.1.
- 5-Amino-6-(5'-phosphoribitylamino)uracil + H2O → 4-(1-D-Ribitylamino)-5-aminouracil + Phosphate in the cytosol. Pyrimidine phosphatase (EC 3.1.3.-), no gene assigned.
- ATP + GTP → AMP + Guanosine 3'-diphosphate 5'-triphosphate + H+ in the cytosol. GTP diphosphokinase (EC 2.7.6.5), encoded by WP_027186007.1.
- Guanosine 3'-diphosphate 5'-triphosphate + H2O → GTP + Diphosphate in the cytosol. Guanosine 3'-diphosphate 5'-triphosphate 3'-diphosphatase (EC 3.1.7.2), no gene assigned.
- 4-Amino-5-hydroxymethyl-2-methylpyrimidine + ATP → 4-Amino-2-methyl-5-phosphomethylpyrimidine + ADP + H+ in the cytosol. Hydroxymethylpyrimidine kinase (ATP) (EC 2.7.1.49), encoded by WP_027185164.1.
- H+ + Octanoyl-ACP (n-C8:0ACP) → Acyl carrier protein + Octanoate (protein bound) in the cytosol. Lipoyl(octanoyl) transferase, encoded by WP_051261070.1.
- 3-Methyl-2-oxobutanoate + H2O + 5,10-Methylenetetrahydrofolate → 2-Dehydropantoate + 5,6,7,8-Tetrahydrofolate in the cytosol. 3-methyl-2-oxobutanoate hydroxymethyltransferase (EC 2.1.2.11), encoded by WP_051261834.1.
- 2-Dehydropantoate + H+ + NADPH → NADP+ + (R)-Pantoate in the cytosol. 2-dehydropantoate 2-reductase (EC 1.1.1.169), encoded by WP_027184904.1.
- H2O + NAD+ → AMP + 2 H+ + NMN in the cytosol. NAD diphosphatase (EC 3.6.1.9), encoded by WP_034642425.1.
- ATP + H+ + NMN → NAD+ + Diphosphate in the cytosol. Nicotinamide-nucleotide adenylyltransferase (EC 2.7.7.18), encoded by WP_034640909.1.
- ATP + NAD+ → ADP + H+ + NADP+ in the cytosol. NAD kinase (EC 2.7.1.23), encoded by WP_027185727.1.
- ATP + Deamino-NAD+ + Ammonium → AMP + H+ + NAD+ + Diphosphate in the cytosol. NAD synthase (nh3) (EC 6.3.1.5), encoded by WP_027183482.1.
- H2O + Nicotinamide → Nicotinate + Ammonium in the cytosol. Nicotinamidase (EC 3.5.1.19), encoded by WP_027184219.1 or WP_027186415.1.
- ATP + H+ + Octanoate (n-C8:0) → AMP + Octanoate (protein bound) + Diphosphate in the cytosol. Octanoate non-lipoylated apo domain ligase, encoded by WP_027183178.1.

Genes: WP_027186360.1, WP_084448611.1, WP_034640125.1, WP_051260985.1, WP_027184111.1, WP_027185239.1, WP_034643925.1, WP_027185819.1, WP_051261310.1, WP_027184188.1, WP_034642340.1, WP_027183047.1, WP_027182752.1, WP_027183936.1, WP_027186369.1, WP_051261911.1, WP_027183231.1, WP_027183429.1, WP_027185094.1, WP_027183491.1, WP_034640874.1, WP_027184632.1, WP_051261875.1, WP_084448545.1, WP_034641537.1, WP_027183968.1, WP_027184013.1, WP_027183018.1, WP_084448476.1, WP_027182799.1, WP_027185005.1, WP_027184877.1, WP_027186295.1, WP_027185042.1, WP_084448580.1, WP_027183452.1, WP_027184852.1, WP_034643356.1, WP_027186585.1, WP_027184904.1, WP_027183986.1, WP_027184876.1, WP_027182678.1, WP_027185546.1, WP_027184730.1, WP_027185507.1, WP_027186007.1, WP_027183337.1, WP_027182872.1, WP_084448526.1, WP_027186040.1, WP_027184166.1, WP_027184129.1, WP_027185164.1, WP_084448743.1, WP_027182855.1, WP_027182856.1, WP_051261178.1, WP_051261070.1, WP_027184408.1, WP_051261547.1, WP_027186273.1, WP_027183048.1, WP_051261834.1, WP_027185395.1, WP_027182753.1, WP_051261581.1, WP_034642425.1, WP_027185727.1, WP_027183482.1, WP_034640909.1, WP_027184219.1, WP_027186415.1, WP_027183427.1, WP_027183178.1, WP_027183607.1, WP_027184745.1, WP_051261465.1, WP_027183950.1, WP_027183351.1, WP_027185181.1, WP_027185935.1, WP_027183981.1, WP_027183807.1, WP_027185823.1, WP_027184915.1, WP_027183428.1, WP_027184198.1, WP_027183967.1, WP_027183969.1, WP_084448309.1, WP_027183335.1, WP_027183229.1, WP_034641480.1, WP_027185278.1, WP_051261936.1, WP_027186392.1

Subsystem: Cofactor and Prosthetic Group Biosynthesis